RNA polymerase in Acetohalobium arabaticum DSM 5501

Genome GCF_000144695.1 (Clostridia); 9 of 16 orthologous groups present.

- RpoA, DNA-directed RNA polymerase, alpha subunit/40 kD subunit (COG0202): acear_RS01075 (WP_013277186.1, 314 aa)
- RpoB, DNA-directed RNA polymerase, beta subunit/140 kD subunit (COG0085): acear_RS00905 (WP_013277153.1, 1083 aa)
- RpoC, DNA-directed RNA polymerase, beta' subunit/160 kD subunit (COG0086): acear_RS00910 (WP_013277154.1, 1158 aa)
- RpoD, DNA-directed RNA polymerase, sigma subunit (sigma70/sigma32) (COG0568): acear_RS03450 (WP_041667247.1, 1156 aa), acear_RS03675 (WP_013277679.1, 358 aa), acear_RS06015 (WP_013278120.1, 273 aa), acear_RS08070 (WP_013278513.1, 275 aa)
- RpoE, DNA-directed RNA polymerase specialized sigma subunit, sigma24 family (COG1595): acear_RS00855 (WP_013277144.1, 217 aa), acear_RS01345 (WP_013277237.1, 222 aa), acear_RS05860 (WP_013278089.1, 192 aa)
- RpoE, DNA-directed RNA polymerase, delta subunit (COG3343): acear_RS07020 (WP_013278311.1, 249 aa)
- RpoN, DNA-directed RNA polymerase specialized sigma subunit, sigma54 homolog (COG1508): acear_RS01740 (WP_013277315.1, 463 aa)
- RpoZ, DNA-directed RNA polymerase, subunit K/omega (COG1758): acear_RS07495 (WP_013278405.1, 67 aa)
- FliA, DNA-directed RNA polymerase specialized sigma subunit (COG1191): acear_RS08345 (WP_013278568.1, 260 aa)
Not found in this genome: RpoEps (COG5503), RpoF (COG1460), RPB5 (COG2012), RPB7 (COG1095), RPB9 (COG1594), RPB11 (COG1761), RPC10 (COG1996)
